CTP biosynthesis via salvage pathway in Bucorvus abyssinicus

Class: Pyrimidine metabolism. Proteins placed by automatic annotation (unreviewed entries).

Sub-pathway: CTP from cytidine
Step 1 of 3: uridine/cytidine kinase (EC 2.7.1.48). Genes: Uck1 (BUCABY_R00313, A0A7K4YWP2), Uckl1_1 (BUCABY_R07957, A0A7K4Z0N5)
  uridine + ATP = UMP + ADP + H(+) [RHEA:16825]
  cytidine + ATP = CMP + ADP + H(+) [RHEA:24674]
Step 1 of 3: uridine/cytidine kinase (EC 2.7.1.48). Genes: Uck2 (BUCABY_R12864, A0A7K4YH74)
  cytidine + ATP = CMP + ADP + H(+) [RHEA:24674]
  uridine + ATP = UMP + ADP + H(+) [RHEA:16825]
